Organism: Tricholomella constricta. Proteins placed by automatic annotation (unreviewed entries).

Sub-pathway: (S)-tetrahydrodipicolinate from L-aspartate
Step 2 of 4: aspartate-semialdehyde dehydrogenase (EC 1.2.1.11). Genes: D9615_000784 (A0A8H5HR67)
  L-aspartate 4-semialdehyde + phosphate + NADP(+) = 4-phospho-L-aspartate + NADPH + H(+) [RHEA:24284]

Pathway: L-lysine biosynthesis via DAP pathway (amino-acid biosynthesis) in Tricholomella constricta.
